Predicted complex HAAO-MTAP-SPATA20
Organism: Homo sapiens
Complex Portal accession: CPX-25445

Components:
HAAO (3-hydroxyanthranilate 3,4-dioxygenase, UniProt P46952)
MTAP (S-methyl-5'-thioadenosine phosphorylase, UniProt Q13126)
SPATA20 (Spermatogenesis-associated protein 20, UniProt Q8TB22)

hu.MAP: huMAP3_13888.1
Evidence: machine learning method evidence used in automatic assertion (ECO:0008004)